D-alanine biosynthesis in Oceanisphaera psychrotolerans

Class: Amino-acid biosynthesis. Proteins placed by automatic annotation (unreviewed entries).

Sub-pathway: D-alanine from L-alanine
Step 1 of 1: alanine racemase (EC 5.1.1.1). Genes: BFR47_00955 (A0A1J4QII6)
  L-alanine = D-alanine [RHEA:20249]
